A KEGG organism pathway
Organism: Marinomonas mediterranea (Prokaryotes > Bacteria > other Gammaproteobacteria > Marinomonas)
Derived from the reference map by orthology, which does not show that the pathway is active here.
Only part of this genome's gene assignments is listed here.

Reactions
* L-4-Hydroxyphenylglycine + L-Arginine + L-Serine => Nocardicin G. 5 ATP + 3 L-4-Hydroxyphenylglycine + L-Arginine + L-Serine + H2O <=> 5 AMP + 5 Diphosphate + Nocardicin G + L-4-Hydroxyphenylglycyl-L-arginine (R10880). Catalysed by MbtH protein: Marme_0952, Marme_1355.
* L-Aspartate => 4-Phospho-L-aspartate. ATP + L-Aspartate <=> ADP + 4-Phospho-L-aspartate (R00480, EC 2.7.2.4). Catalysed by aspartate kinase: Marme_0751, Marme_1058.
* Sulfate => Adenylyl sulfate. ATP + Sulfate <=> Diphosphate + Adenylyl sulfate (R00529, EC 2.7.7.4). Catalysed by sulfate adenylyltransferase subunit 1: Marme_1965; sulfate adenylyltransferase subunit 2: Marme_1964.

Other genes on the map
* Marme_2273: aspartate-semialdehyde dehydrogenase [K00133; EC 1.2.1.11]

This pathway is Monobactam biosynthesis - Marinomonas mediterranea.
KEGG pathway mme00261
Class: Metabolism > Biosynthesis of other secondary metabolites
